Phospholipid metabolism in Vreelandella rituensis

Class: Lipid metabolism. Proteins placed by automatic annotation (unreviewed entries).

Member: acyl phosphate:glycerol-3-phosphate acyltransferase (EC 2.3.1.275). Genes: plsY (DU506_03665, A0A368U8C3)
  an acyl phosphate + sn-glycerol 3-phosphate = a 1-acyl-sn-glycero-3-phosphate + phosphate [RHEA:34075]
Member: phosphate acyltransferase (EC 2.3.1.274). Genes: plsX (DU506_16860, A0A368TRI1)
  a fatty acyl-[ACP] + phosphate = an acyl phosphate + holo-[ACP] [RHEA:42292]
